Organism: Moritella marina ATCC 15381. Proteins placed by automatic annotation (unreviewed entries).

Sub-pathway: dimethylallyl diphosphate from (2E)-4-hydroxy-3-methylbutenyl diphosphate
Step 1 of 1: 4-hydroxy-3-methylbut-2-enyl diphosphate reductase (EC 1.17.7.4). Genes: ispH (FR932_15290, A0A5J6WSF3)
  dimethylallyl diphosphate + 2 oxidized [2Fe-2S]-[ferredoxin] + H2O = (2E)-4-hydroxy-3-methylbut-2-enyl diphosphate + 2 reduced [2Fe-2S]-[ferredoxin] + 2 H(+) [RHEA:24825]
  isopentenyl diphosphate + 2 oxidized [2Fe-2S]-[ferredoxin] + H2O = (2E)-4-hydroxy-3-methylbut-2-enyl diphosphate + 2 reduced [2Fe-2S]-[ferredoxin] + 2 H(+) [RHEA:24488]

Pathway: dimethylallyl diphosphate biosynthesis (isoprenoid biosynthesis) in Moritella marina ATCC 15381.
